# Photosynthesis > calvin cycle > fructose-1,6-bisphosphatase

Organism: Saccharum spontaneum
Source: MapMan bin assignment (PLAZA 5.0)

Genes assigned to this bin (2):
- Sspon.01G0051520-1C
- Sspon.01G0051520-2D

Identifier: 1.2.6
Parent bin: Photosynthesis > calvin cycle
